A KEGG organism pathway
Organism: Rhodobacter capsulatus (Prokaryotes > Bacteria > Alphaproteobacteria > Rhodobacter)
The steps and any description are KEGG's general ones. This genome's genes are matched to them by orthology.

[Genes]
nudH (RCAP_rcc00074): (di)nucleoside polyphosphate hydrolase [K08311; EC 3.6.1.-]
rne (RCAP_rcc02165): ribonuclease E [K08300; EC 3.1.26.12]
eno (RCAP_rcc01715): phosphopyruvate hydratase [K01689; EC 4.2.1.11]
pnp (RCAP_rcc00284): polyribonucleotide nucleotidyltransferase [K00962; EC 2.7.7.8]
rhlE (RCAP_rcc02515): ATP-dependent RNA helicase RhlE [K11927; EC 5.6.2.7]
rnr (RCAP_rcc02838): ribonuclease R [K12573; EC 3.1.13.1]
RCAP_rcc01171: ATP-dependent RNA helicase DbpA [K05592; EC 5.6.2.7]
recQ (RCAP_rcc03453): ATP-dependent DNA helicase RecQ [K03654; EC 5.6.2.4]
rho (RCAP_rcc00065): transcription termination factor Rho [K03628]
RCAP_rcc01540: metallo-beta-lactamase family protein [K12574; EC 3.1.-.-]
dnaK (RCAP_rcc00224): chaperone DnaK [K04043]
groL (RCAP_rcc02478): chaperonin GroL [K04077; EC 5.6.1.7]
hfq (RCAP_rcc01801): RNA chaperone Hfq [K03666]
ppk (RCAP_rcc00810): polyphosphate kinase [K00937; EC 2.7.4.1]
RCAP_rcc01901: polyphosphate kinase 2 domain protein [K22468; EC 2.7.4.34]
RCAP_rcc02684: polyphosphate kinase 2 domain protein [K22468; EC 2.7.4.34]
cca (RCAP_rcc00189): CCA-adding enzyme [K00970; EC 2.7.7.19]

Name of this pathway: RNA degradation - Rhodobacter capsulatus
KEGG pathway rcp03018
Class: Genetic Information Processing > Folding, sorting and degradation

The correct processing, quality control and turnover of cellular RNA molecules are critical to many aspects in the expression of genetic information. In eukaryotes, two major pathways of mRNA decay exist and both pathways are initiated by poly(A) shortening of the mRNA. In the 5' to 3' pathway, this is followed by decapping which then permits the 5' to 3' exonucleolytic degradation of transcripts. In the 3' to 5' pathway, the exosome, a large multisubunit complex, plays a key role. The exosome exists in archaeal cells, too. In bacteria, endoribonuclease E, a key enzyme involved in RNA decay and processing, organizes a protein complex called degradosome. RNase E or R interacts with the phosphate-dependent exoribonuclease polynucleotide phosphorylase, DEAD-box helicases, and additional factors in the RNA-degrading complex.
